UMP biosynthesis via de novo pathway in Yersinia thracica

Class: Pyrimidine metabolism. Proteins placed by automatic annotation (unreviewed entries).

Sub-pathway: (S)-dihydroorotate from bicarbonate
Step 1 of 3: carbamoyl-phosphate synthase (glutamine-hydrolyzing) (EC 6.3.5.5); glutaminase (EC 3.5.1.2). Genes: carA (ERS008472_01736, A0A0T9PAZ8)
  hydrogencarbonate + L-glutamine + 2 ATP + H2O = carbamoyl phosphate + L-glutamate + 2 ADP + phosphate + 2 H(+) [RHEA:18633]
  L-glutamine + H2O = L-glutamate + NH4(+) [RHEA:15889]
Step 1 of 3: carbamoyl-phosphate synthase (glutamine-hydrolyzing) (EC 6.3.5.5); carbamoyl-phosphate synthase (ammonia) (EC 6.3.4.16). Genes: carB (ERS008472_01737, A0A0T9PB05)
  hydrogencarbonate + L-glutamine + 2 ATP + H2O = carbamoyl phosphate + L-glutamate + 2 ADP + phosphate + 2 H(+) [RHEA:18633]
  hydrogencarbonate + NH4(+) + 2 ATP = carbamoyl phosphate + 2 ADP + phosphate + 2 H(+) [RHEA:18029]
Step 2 of 3: aspartate carbamoyltransferase (EC 2.1.3.2). Genes: pyrB (ERS008472_00178, A0A0T9NCD8)
  carbamoyl phosphate + L-aspartate = N-carbamoyl-L-aspartate + phosphate + H(+) [RHEA:20013]
Step 3 of 3: dihydroorotase (EC 3.5.2.3). Genes: b1062 (ERS008472_03246, A0A0T9QH12)
  (S)-dihydroorotate + H2O = N-carbamoyl-L-aspartate + H(+) [RHEA:24296]

Sub-pathway: orotate from (S)-dihydroorotate (quinone route)
Step 1 of 1: dihydroorotate dehydrogenase (quinone) (EC 1.3.5.2). Genes: pyrD (ERS008472_03182, A0A0T9QF88)
  (S)-dihydroorotate + a quinone = orotate + a quinol [RHEA:30187]

Sub-pathway: UMP from orotate
Step 1 of 2: orotate phosphoribosyltransferase (EC 2.4.2.10). Genes: pyrE (ERS008472_02622, A0A0T9Q020)
  orotidine 5'-phosphate + diphosphate = orotate + 5-phospho-alpha-D-ribose 1-diphosphate [RHEA:10380]
Step 2 of 2: orotidine-5'-phosphate decarboxylase (EC 4.1.1.23). Genes: pyrF (ERS008472_02439, A0A0T9PVE4)
  orotidine 5'-phosphate + H(+) = UMP + CO2 [RHEA:11596]
